RAD51: predicted functional interactions
Reactome functional interaction network. Organism: Homo sapiens.

- RAD51 has a predicted functional interaction (classifier score) with ACTR8 (0.89), ATAD5 (0.90), AUNIP (0.89), AURKA (0.95), CCNB1 (0.97), CDK1 (0.97), CDK2 (0.90), CENPF (0.93), CHAF1A (0.96), CHAF1B (0.95), CKS2 (0.93), CLSPN (0.95), CSNK2A1 (0.89), DTL (0.97), ECT2 (0.90), EP400 (0.89), ERCC2 (0.91), ERCC6L (0.94), FANCA (0.93), FANCD2 (0.97), FANCI (0.98), FBXO5 (0.91), FEN1 (0.95), FOXM1 (0.97), GTF2H1 (0.89), HMGB2 (0.91), HMGB3 (0.89), HROB (0.92), HSF2BP (0.91), HSP90AA1 (0.91), KPNA2 (0.92), MCM10 (0.98), MCM7 (0.92), MCM8 (0.90), MLH1 (0.90), MSH2 (0.92), NEIL3 (0.90), NEK2 (0.95), PARPBP (0.94), PCLAF (0.94), PIAS1 (0.92), PKMYT1 (0.97), POLA1 (0.92), POLD1 (0.97), POLE2 (0.89), POLQ (0.93), PTTG1 (0.97), RAD18 (0.92), RAD54B (0.96), RAD54L (0.97), RECQL4 (0.93), RECQL5 (0.92), RNASEH2A (0.90), SFR1 (0.91), SGO2 (0.89), SUMO1 (0.89), TERF2IP (0.89), TIMELESS (0.94), TOP2A (0.96), TP53 (0.91), TP53BP1 (0.92), TRAIP (0.91), TRIP13 (0.97), UBE2T (0.96), UHRF1 (0.92), VRK1 (0.93), WDHD1 (0.95), WDR76 (0.96).